Organism: Carpinus fangiana
Source: MapMan bin assignment (PLAZA 5.0)

Genes assigned to this bin (1):
- Cfa016075

MapMan bin: Phytohormone action > abscisic acid > perception and signalling > receptor activities > plasma membrane-localized receptor (GTG)
Identifier: 11.1.2.1.4
Parent bin: Phytohormone action > abscisic acid > perception and signalling > receptor activities
